Pathway: Endocytosis - Leptonychotes weddellii (Weddell seal)
KEGG pathway lww04144
Organism: Leptonychotes weddellii (Weddell seal) (Eukaryotes > Animals > Mammals > Carnivora)
The steps and any description are KEGG's general ones. This genome's genes are matched to them by orthology.
Class: Cellular Processes > Transport and catabolism

## Interactions and regulation (reference wiring, genes placed by orthology)
  Key: -> activation, -| inhibition, => induced expression, =| repressed expression, --- binding, -+- dissociation, ..> indirect effect, -/- lost interaction, ... state change.
  TGFBR1/TGFBR2 phosphorylates SMAD2/SMAD3
  the complex of SH3KBP1 + SH3GL3 group (SH3GL3, SH3GL2, SH3GL1, SH3GLB1, SH3GLB2) + CBL/CBLB/CBLC --- PDGFRA group (PDGFRA, FGFR2, FGFR3, FGFR4, 102731850 [IGF1R])
  the complex of EPN2/EPN3/EPN1 + EPS15/EPS15L1 --- PDGFRA group
  the complex of CLTA/CLTB/CLTC + AP2A2 group (AP2A2, AP2A1, AP2B1, AP2M1, AP2S1, 102726492 [AP2B1]) --- EHD2
  CBL group (CBL, CBLB, CBLC, NEDD4, NEDD4L, MDM2, TRAF6, RNF41, ITCH, SMURF2, WWP1) ubiquitinates PDGFRA group
  DAB2 --- LDLR
  The complex of GRK1 group (GRK1, GRK7, GRK2, GRK6, GRK4) + ARRB1/ARRB2 phosphorylates CCR5/CXCR2/CXCR4
  102738654 [RHOA]/102739474 [RHOA] --- IL2RA/IL2RB/IL2RG
  SRC phosphorylates CAV1/CAV2/CAV3
  VPS45 --- RBSN
  RBSN --- RAB4A; EHD1
  RAB4A --- RUFY1/RUFY2
  EHD1 --- RAB11FIP5/RAB11FIP1/RAB11FIP2
  RAB11FIP5/RAB11FIP1/RAB11FIP2 --- RAB11A/RAB11B
  CHMP5 --- VPS4A/VPS4B
  VPS4A/VPS4B --- VTA1
  CHMP7 --- CHMP4A group (CHMP4A, CHMP4B, CHMP4C, 102746777 [CHMP4A_B])
  CHMP4A group --- PDCD6IP
  CHMP1A/CHMP1B --- the complex of VPS4A/VPS4B + VTA1; CHMP2A/CHMP2B
  HGS --- STAM/STAM2
  MVB12B/MVB12A --- PDCD6IP

## Genes
  PIP5K1A (102738444): phosphatidylinositol 4-phosphate 5-kinase type-1 alpha isoform X3 [K00889; EC 2.7.1.68]
  PIP5K1B (102743669): phosphatidylinositol 4-phosphate 5-kinase type-1 beta [K00889; EC 2.7.1.68]
  PIP5K1C (102748683): phosphatidylinositol 4-phosphate 5-kinase type-1 gamma [K00889; EC 2.7.1.68]
  GRK1 (102732786): rhodopsin kinase GRK1 [K00909; EC 2.7.11.14]
  GRK7 (102736072): rhodopsin kinase GRK7 [K00909; EC 2.7.11.14]
  GRK2 (102734997): beta-adrenergic receptor kinase 1 isoform X1 [K00910; EC 2.7.11.15]
  PLD2 (102726528): phospholipase D2 [K01115; EC 3.1.4.4]
  PLD1 (102734690): phospholipase D1 isoform X6 [K01115; EC 3.1.4.4]
  DNM3 (102733578): dynamin-3 isoform X4 [K01528; EC 3.6.5.5]
  DNM1 (102746716): dynamin-1 isoform X2 [K01528; EC 3.6.5.5]
  HRAS (102735541): GTPase HRas [K02833]
  115936553: GTPase HRas [K02833]
  TRAF6 (102728739): TNF receptor-associated factor 6 [K03175; EC 2.3.2.27]
  102731213: heat shock cognate 71 kDa protein [K03283]
  102733887: heat shock 70 kDa protein 1 [K03283]
  HSPA1A (102734190): heat shock 70 kDa protein 1A [K03283]
  102734494: heat shock 70 kDa protein 1-like [K03283]
  102739252: heat shock cognate 71 kDa protein-like [K03283]
  NSUN3 (102743766): LOW QUALITY PROTEIN: tRNA (cytosine(34)-C(5))-methyltransferase, mitochondrial [K03283]
  CXCR2 (102734017): C-X-C chemokine receptor type 2-like [K04175]
  CCR5 (102744296): C-C chemokine receptor type 5 [K04180]
  CXCR4 (102747594): C-X-C chemokine receptor type 4 [K04189]
  PARD3 (102733787): partitioning defective 3 homolog [K04237]
  PDGFRA (102746830): platelet-derived growth factor receptor alpha isoform X2 [K04363; EC 2.7.10.1]
  TGFBR2 (102740086): TGF-beta receptor type-2 [K04388; EC 2.7.11.30]
  102740357: cell division control protein 42 homolog [K04393]
  CDC42 (102749299): cell division control protein 42 homolog [K04393]
  ARRB1 (102726331): beta-arrestin [K04439]
  ARRB2 (102732613): beta-arrestin [K04439]
  SMAD2 (102730764): mothers against decapentaplegic homolog 2 [K04500]
  102738654: LOW QUALITY PROTEIN: transforming protein RhoA-like [K04513]
  102739474: transforming protein RhoA-like [K04513]
  CLTA (102748697): clathrin light chain A [K04644]
  CLTB (102731357): clathrin light chain B [K04645]
  CLTC (102728242): clathrin heavy chain [K04646]
  TGFBR1 (102741398): TGF-beta receptor type-1-like [K04674; EC 2.7.11.30]
  SMURF2 (102742686): E3 ubiquitin-protein ligase SMURF2 [K04678; EC 2.3.2.26]
  ZFYVE16 (102735947): MAD, mothers against decapentaplegic interacting protein [K04679]
  102751207: MAD, mothers against decapentaplegic interacting protein [K04679]
  STAM (102726794): signal transducing adaptor molecule [K04705]
  STAM2 (102741202): signal transducing adaptor molecule [K04705]
  CBL (102740110): E3 ubiquitin-protein ligase CBL [K04707; EC 2.3.2.27]
  CXCR2 (102733354): C-X-C chemokine receptor type 2 [K05050]
  IL2RA (102727813): interleukin-2 receptor subunit alpha [K05068]
  IL2RB (102733398): interleukin-2 receptor subunit beta isoform X2 [K05069]
  IL2RG (102741990): cytokine receptor common subunit gamma isoform X1 [K05070]
  102731850: insulin-like growth factor 1 receptor [K05087; EC 2.7.10.1]
  FGFR2 (102734583): fibroblast growth factor receptor 2 [K05093; EC 2.7.10.1]
  FGFR3 (102747964): fibroblast growth factor receptor 3 isoform X8 [K05094; EC 2.7.10.1]
  FGFR4 (102745341): fibroblast growth factor receptor 4 isoform X2 [K05095; EC 2.7.10.1]
  ITCH (102729580): E3 ubiquitin-protein ligase Itchy homolog [K05632; EC 2.3.2.26]
  WWP1 (102737427): NEDD4-like E3 ubiquitin-protein ligase WWP1 [K05633; EC 2.3.2.26]
  SRC (102734775): proto-oncogene tyrosine-protein kinase Src isoform X3 [K05704; EC 2.7.10.2]
  GIT1 (102725711): G protein-coupled receptor kinase interactor 1 [K05737]
  ARPC5 (102725765): actin related protein 2/3 complex, subunit 5 [K05754]
  ARPC5L (102746513): actin related protein 2/3 complex, subunit 5 [K05754]
  ARPC4 (115942873): actin related protein 2/3 complex, subunit 4 [K05755]
  ARPC3 (102740897): actin related protein 2/3 complex, subunit 3 [K05756]
  ARPC1B (102737465): actin related protein 2/3 complex, subunit 1A/1B [K05757]
  ARPC1A (102738066): actin related protein 2/3 complex, subunit 1A/1B [K05757]
  ARPC2 (102742473): actin related protein 2/3 complex, subunit 2 [K05758]
  PRKCI (102750732): protein kinase C iota type [K06069; EC 2.7.11.13]
  PARD6A (102739260): partitioning defective 6 homolog alpha isoform X1 [K06093]
  PARD6B (102750707): partitioning defective 6 homolog beta [K06093]
  CAV1 (102735128): caveolin 1 [K06278]
  TFRC (102745899): transferrin receptor protein 1 isoform X1 [K06503]
  IGF2R (102745248): cation-independent mannose-6-phosphate receptor [K06564]
  MDM2 (102730468): E3 ubiquitin-protein ligase Mdm2 isoform X1 [K06643; EC 2.3.2.27]
  102730025: HLA class I histocompatibility antigen, A-24 alpha chain-like [K06751]
  102735909: H-2 class I histocompatibility antigen, Q10 alpha chain-like isoform X1 [K06751]
  102736667: patr class I histocompatibility antigen, A-2 alpha chain [K06751]
  102746195: DLA class I histocompatibility antigen, A9/A9 alpha chain-like [K06751]
  102749162: LOW QUALITY PROTEIN: HLA class I histocompatibility antigen, alpha chain G-like [K06751]
  RAB35 (102732975): Ras-related protein Rab-35 [K07876]
  RAB4A (102742900): Ras-related protein Rab-4A [K07879]
  RAB5A (102744182): ras-related protein Rab-5A [K07887]
  RAB5B (102733719): ras-related protein Rab-5B [K07888]
  RAB5C (102749069): ras-related protein Rab-5C [K07889]
  RAB22A (102745105): Ras-related protein Rab-22 [K07891]
  RAB7A (102739018): ras-related protein Rab-7a [K07897; EC 3.6.5.2]
  RAB8A (102737793): Ras-related protein Rab-8A [K07901]
  RAB10 (102745758): Ras-related protein Rab-10 [K07903]
  RAB11A (102737845): ras-related protein Rab-11A [K07904]
  RAB11B (102747064): ras-related protein Rab-11B [K07905]
  ARF1 (102730982): ADP-ribosylation factor 1/2 [K07937]
  102750470: ADP-ribosylation factor 1/2 [K07937]
  ARF3 (102731013): ADP-ribosylation factor 3 [K07938]
  ARF4 (102734579): ADP-ribosylation factor 4 [K07939]
  ARF5 (102739853): ADP-ribosylation factor 5 [K07940]
  ARF6 (102743986): ADP-ribosylation factor 6 [K07941]
  GRK6 (102742180): G protein-coupled receptor kinase 6 isoform X1 [K08291; EC 2.7.11.16]
  GRK4 (102750357): G protein-coupled receptor kinase 4 isoform X1 [K08291; EC 2.7.11.16]
  DNAJC6 (102741982): putative tyrosine-protein phosphatase auxilin isoform X2 [K09526]
  PML (102748183): protein PML isoform X1 [K10054; EC 2.3.2.-]
  CAPZA1 (102731831): F-actin-capping protein subunit alpha [K10364]
  CAPZA2 (102735725): F-actin-capping protein subunit alpha [K10364]
  CAPZA3 (102736028): F-actin-capping protein subunit alpha [K10364]
  102745244: F-actin-capping protein subunit alpha [K10364]
  CAPZB (102739873): F-actin-capping protein subunit beta [K10365]
  KIF5A (102729153): kinesin heavy chain isoform X1 [K10396; EC 5.6.1.3]
  KIF5C (102730586): kinesin heavy chain [K10396; EC 5.6.1.3]
  KIF5B (102739192): kinesin-1 heavy chain [K10396; EC 5.6.1.3]
  NEDD4 (102729622): E3 ubiquitin-protein ligase NEDD4 isoform X1 [K10591; EC 2.3.2.26]
  SH3GL3 (102729070): endophilin-A [K11247]
  SH3GL2 (102740340): endophilin-A [K11247]
  SH3GL1 (102751045): endophilin-A [K11247]
  SH3GLB1 (102727109): endophilin-B1 isoform X2 [K11248]
  AP2A2 (102726012): AP-2 complex subunit alpha [K11824]
  AP2A1 (102733604): AP-2 complex subunit alpha [K11824]
  102726492: AP-2 complex subunit beta-1 [K11825]
  AP2B1 (102743007): AP-2 complex subunit beta-1 [K11825]
  AP2M1 (102734581): AP-2 complex subunit mu-1 [K11826]
  AP2S1 (102736412): AP-2 complex subunit sigma-1 [K11827]
  USP8 (102748083): ubiquitin carboxyl-terminal hydrolase 8 isoform X1 [K11839; EC 3.4.19.12]
  STAMBP (102727266): STAM-binding protein [K11866; EC 3.4.19.12]
  RNF41 (102732459): E3 ubiquitin-protein ligase NRDP1 [K11981; EC 2.3.2.27]
  HGS (102736601): hepatocyte growth factor-regulated tyrosine kinase substrate [K12182]
  TSG101 (102737530): ESCRT-I complex subunit TSG101 [K12183]
  VPS28 (102740230): ESCRT-I complex subunit VPS28 [K12184]
  VPS37B (102732906): ESCRT-I complex subunit VPS37 [K12185]
  VPS37C (102735137): ESCRT-I complex subunit VPS37 [K12185]
  VPS37D (102742217): ESCRT-I complex subunit VPS37 [K12185]
  VPS37A (102748890): ESCRT-I complex subunit VPS37 [K12185]
  MVB12B (102737031): ESCRT-I complex subunit MVB12 [K12186]
  MVB12A (102738932): ESCRT-I complex subunit MVB12 [K12186]
  SNF8 (102736594): ESCRT-II complex subunit VPS22 [K12188]
  VPS25 (102731756): ESCRT-II complex subunit VPS25 [K12189]
  VPS36 (102731184): ESCRT-II complex subunit VPS36 [K12190]
  CHMP2A (102738149): charged multivesicular body protein 2A [K12191]
  CHMP2B (102743436): charged multivesicular body protein 2B [K12192]
  CHMP3 (102740950): charged multivesicular body protein 3 [K12193]
  102743463: charged multivesicular body protein 3 [K12193]
  CHMP4A (102726002): charged multivesicular body protein 4A/B [K12194]
  CHMP4B (102730495): charged multivesicular body protein 4A/B [K12194]
  102746777: charged multivesicular body protein 4A/B [K12194]
  CHMP6 (102742080): charged multivesicular body protein 6 [K12195]
  VPS4A (102726859): vacuolar protein-sorting-associated protein 4 [K12196]
  VPS4B (102743013): vacuolar protein-sorting-associated protein 4 [K12196]
  CHMP1A (102737621): charged multivesicular body protein 1 [K12197]
  CHMP1B (102738247): charged multivesicular body protein 1 [K12197]
  CHMP5 (102728424): charged multivesicular body protein 5 [K12198]
  VTA1 (102732946): vacuolar protein sorting-associated protein VTA1 [K12199]
  PDCD6IP (102740985): programmed cell death 6-interacting protein [K12200]
  EHD2 (102745167): EH domain-containing protein 2 [K12469]
  SH3KBP1 (102745893): SH3 domain-containing kinase-binding protein 1 [K12470]
  EPN2 (102732157): epsin [K12471]
  EPN3 (102741706): epsin [K12471]
  EPN1 (102749156): epsin [K12471]
  EPS15 (102727294): epidermal growth factor receptor substrate 15 [K12472]
  EPS15L1 (102743294): epidermal growth factor receptor substrate 15 [K12472]
  LDLR (102726532): low-density lipoprotein receptor [K12473]
  DAB2 (102736188): disabled homolog 2 [K12475]
  EHD4 (102748970): EH domain-containing protein 4 [K12477]
  EEA1 (102726284): early endosome antigen 1 [K12478]
  VPS45 (102726666): vacuolar protein sorting-associated protein 45 [K12479]
  RABEP1 (102748915): Rab GTPase-binding effector protein 1 [K12480]
  RBSN (102734379): rabenosyn-5 [K12481]
  RUFY1 (102727832): RUN and FYVE domain-containing protein 1/2 [K12482]
  RUFY2 (102733136): RUN and FYVE domain-containing protein 1/2 [K12482]
  EHD1 (102726032): EH domain-containing protein 1 [K12483]
  RAB11FIP5 (102726461): Rab11 family-interacting protein 1/2/5 [K12484]
  RAB11FIP1 (102729664): Rab11 family-interacting protein 1/2/5 [K12484]
  RAB11FIP2 (102749301): Rab11 family-interacting protein 1/2/5 [K12484]
  RAB11FIP3 (102736960): Rab11 family-interacting protein 3/4 [K12485]
  RAB11FIP4 (102747289): Rab11 family-interacting protein 3/4 [K12485]
  SMAP2 (102727620): stromal membrane-associated protein [K12486]
  SMAP1 (102750786): stromal membrane-associated protein [K12486]
  GIT2 (102741389): G protein-coupled receptor kinase interactor 2 [K12487]
  ASAP2 (102731911): Arf-GAP with SH3 domain, ANK repeat and PH domain-containing protein [K12488]
  ASAP3 (102746688): Arf-GAP with SH3 domain, ANK repeat and PH domain-containing protein [K12488]
  ACAP3 (102727699): Arf-GAP with coiled-coil, ANK repeat and PH domain-containing protein [K12489]
  ACAP1 (102733481): Arf-GAP with coiled-coil, ANK repeat and PH domain-containing protein [K12489]
  ARAP3 (102726470): Arf-GAP with Rho-GAP domain, ANK repeat and PH domain-containing protein 3 [K12490]
  AGAP3 (102740558): Arf-GAP with GTPase, ANK repeat and PH domain-containing protein 1/3/4/5/6/9/11 [K12491]
  AGAP1 (115937432): Arf-GAP with GTPase, ANK repeat and PH domain-containing protein 1/3/4/5/6/9/11 [K12491]
  ARFGAP1 (102744028): ADP-ribosylation factor GTPase-activating protein 1 [K12492]
  ARFGAP3 (102741060): ADP-ribosylation factor GTPase-activating protein 2/3 [K12493]
  ARFGAP2 (102741645): ADP-ribosylation factor GTPase-activating protein 2/3 [K12493]
  PSD (102732249): PH and SEC7 domain-containing protein [K12494]
  PSD2 (102732847): PH and SEC7 domain-containing protein [K12494]
  PSD3 (102735668): PH and SEC7 domain-containing protein [K12494]
  PSD4 (102743451): PH and SEC7 domain-containing protein [K12494]
  IQSEC1 (102731113): IQ motif and SEC7 domain-containing protein [K12495]
  IQSEC2 (102740346): IQ motif and SEC7 domain-containing protein [K12495]
  CAV2 (102734825): caveolin 2 [K12958]
  CAV3 (102726290): caveolin 3 [K12959]
  NEDD4L (102746976): E3 ubiquitin-protein ligase NEDD4-like [K13305; EC 2.3.2.26]
  102729382: LOW QUALITY PROTEIN: folate receptor gamma-like [K13649]
  PIP5KL1 (102750187): phosphatidylinositol 4-phosphate 5-kinase-like protein 1 isoform X2 [K13712; EC 2.7.1.68]
  CHMP7 (102735879): charged multivesicular body protein 7 [K15053]
  ACTR2 (102726252): actin-related protein 2 [K17260]
  AGAP2 (102747199): Arf-GAP with GTPase, ANK repeat and PH domain-containing protein 2 [K17848]
  SNX2 (102725655): sorting nexin-1/2 [K17917]
  SNX1 (102735753): sorting nexin-1/2 [K17917]
  SNX3 (102740722): sorting nexin-3/12 [K17918]
  SNX12 (102745052): sorting nexin-3/12 [K17918]
  SNX4 (102749872): sorting nexin-4 [K17919]
  SNX32 (102730573): sorting nexin-5/6/32 [K17920]
  SNX6 (102730733): sorting nexin-5/6/32 [K17920]
  SNX5 (102732233): sorting nexin-5/6/32 [K17920]
  ARAP1 (102747346): Arf-GAP with Rho-GAP domain, ANK repeat and PH domain-containing protein 1 [K18439]
  ARAP2 (102742745): Arf-GAP with Rho-GAP domain, ANK repeat and PH domain-containing protein 2 [K18440]
  ARFGEF2 (102736854): brefeldin A-inhibited guanine nucleotide-exchange protein [K18442]
  ARFGEF1 (102741676): brefeldin A-inhibited guanine nucleotide-exchange protein [K18442]
  GBF1 (102727994): Golgi-specific brefeldin A-resistance guanine nucleotide exchange factor 1 [K18443]
  WASHC1 (102730056): WASH complex subunit 1 [K18461]
  WASHC2A (102746626): WASH complex subunit 2 [K18462]
  WASHC3 (102727181): WASH complex subunit 3 [K18463]
  WASHC5 (102744536): WASH complex subunit 5 [K18464]
  WASHC4 (102750651): WASH complex subunit 4 [K18465]
  VPS26B (102732657): vacuolar protein sorting-associated protein 26A/B [K18466]
  VPS26A (102737242): vacuolar protein sorting-associated protein 26A/B [K18466]
  VPS29 (102741986): vacuolar protein sorting-associated protein 29 [K18467]
  VPS35 (102739364): vacuolar protein sorting-associated protein 35 [K18468]
  ACTR3B (102736502): actin-related protein 3 [K18584]
  ACTR3 (102750652): actin-related protein 3 [K18584]
  PRKCZ (102747056): protein kinase C zeta type isoform X1 [K18952; EC 2.7.11.13]
  SPART (102746750): spartin [K19366]
  SPG21 (115941451): maspardin [K19367]
  ZFYVE27 (102738699): protrudin [K19368]
  WIPF2 (102734214): WAS/WASL-interacting protein [K19475]
  WIPF1 (102742220): WAS/WASL-interacting protein [K19475]
  WIPF3 (102743141): WAS/WASL-interacting protein [K19475]
  IST1 (102743105): vacuolar protein sorting-associated protein IST1 [K19476]
  SH3GLB2 (102742851): endophilin-B2 [K21269]
  CBLB (102725755): E3 ubiquitin-protein ligase CBL-B isoform X1 [K22517; EC 2.3.2.27]
  CBLC (102739150): E3 ubiquitin-protein ligase CBL-C isoform X2 [K22518; EC 2.3.2.27]
  DNM2 (102727427): dynamin-2 [K23484; EC 3.6.5.5]
  SMAD3 (102730318): mothers against decapentaplegic homolog 3 [K23605]
  WASL (102738139): neural Wiskott-Aldrich syndrome protein [K23612]
  CHMP4C (102741921): charged multivesicular body protein 4C [K24782]
